One subsystem of EMBL GEMs Poseidonocella sedimentorum KMM 9023 NRIC 0796 JCM 17311 KCTC 23692, a genome-scale metabolic model of Poseidonocella sedimentorum KMM 9023 NRIC 0796 JCM 17311 KCTC 23692: 10 reactions and 5 genes.
The model file names no subsystems; reactions are grouped by the subsystem or pathway that their identifiers have in BiGG, VMH, KEGG or MetaCyc, so a group may be only a fragment of its pathway.

1. Aldehyde dehydrogenase  propanal  NAD
   H2O + NAD+ + Propanal → 2 H+ + NADH + Propionate (n-C3:0)  (cytosol)
   Genes: WP_092081634.1

2. Aldehyde dehydrogenase  aminoacetaldehyde  NAD
   H2O + NAD+ + Aminoacetaldehyde → Glycine + H+ + NADH  (cytosol)
   Genes: WP_092081634.1

3. Aldehyde dehydrogenase  hexanal  NAD, EC 1.2.1.3, 1.2.1.36, 1.2.1.48
   H2O + NAD+ + Hexanal → 2 H+ + Hexanoate (n-C6:0) + NADH  (cytosol)
   Genes: WP_092081634.1

4. FORAMD, EC 3.5.1.49
   H2O + Formamide → Formate + Ammonium  (cytosol)
   Genes: WP_092075858.1

5. Galactarate dehydratase, EC 4.2.1.42
   D Galactarate → H2O + 5 Dehydro 4 deoxy D glucarate  (cytosol)
   Genes: WP_092082573.1

6. 5 dehydro 4 deoxyglucarate aldolase, EC 4.1.2.20
   5 Dehydro 4 deoxy D glucarate → Pyruvate + 2 Hydroxy 3 oxopropanoate  (cytosol)

7. 2 hydroxy 3 oxopropionate reductase  NAD, EC 1.1.1, 1.1.1.60
   (R)-Glycerate + NAD+ ⇌ H+ + NADH + 2 Hydroxy 3 oxopropanoate  (cytosol)
   Genes: WP_092081180.1

8. Inositol catabolic reactions  lumped
   ATP + 2-Inosose → ADP + Dihydroxyacetone phosphate + 2 H+ + Malonate semialdehyde  (cytosol)

9. Methyl cis aconitase
   2-Methylcitrate ⇌ Methylisocitrate  (cytosol)

10. Maltodextrin glucosidase  dextrin
   2 H2O + Dextrin → 2 D-Glucose  (cytosol)
   Genes: WP_092081939.1

Subsystem: Carbohydrates and related molecules